MapMan bin: Cell cycle organisation > DNA replication > preinitiation > DNA topoisomerase (TOP2)
Species: Lonicera japonica
Database: MapMan bin assignment (PLAZA 5.0)
Identifier: 13.2.1.6
Parent bin: Cell cycle organisation > DNA replication > preinitiation

Genes assigned to this bin (2):
- Lj2C383G13
- Lj9C634T13
